DNA replication in Chitinivorax tropicus

Class: Genetic information processing. Proteins placed by automatic annotation (unreviewed entries).

Member: ribonucleoside-diphosphate reductase (EC 1.17.4.1). Genes: HNQ59_003153 (A0A840MQY9), HNQ59_003155 (A0A840MRV2)
  a 2'-deoxyribonucleoside 5'-diphosphate + [thioredoxin]-disulfide + H2O = a ribonucleoside 5'-diphosphate + [thioredoxin]-dithiol [RHEA:23252]
